Cholesterol side-chain cleavage enzyme, mitochondrial (Cytochrome P450 2C39, Cyp2c39, UniProt P56656)

Organism: Mus musculus
EC: 1.14.14.1

Function
Metabolizes arachidonic acid to produce 14,15-cis-epoxyeicosatrienoic acid (EET).

Reactions catalysed
20a,22b-Dihydroxycholesterol + Oxygen + 2 Hydrogen Ion + 2 Reduced adrenal ferredoxin => Pregnenolone + 4-Methylpentanal + 2 Water + 2 Oxidized adrenal ferredoxin
17a,20a-Dihydroxycholesterol + Oxygen + Hydrogen Ion + Reduced adrenal ferredoxin => 17a-Hydroxypregnenolone + 4-Methylpentanal + Water + Oxidized adrenal ferredoxin
22b-Hydroxycholesterol + Oxygen + Hydrogen Ion + Reduced adrenal ferredoxin => 20a,22b-Dihydroxycholesterol + Water + Oxidized adrenal ferredoxin
Cholesterol + Oxygen + Hydrogen Ion + Reduced adrenal ferredoxin => 22b-Hydroxycholesterol + Water + Oxidized adrenal ferredoxin
20α-Hydroxycholesterol + Oxygen + Hydrogen Ion + Reduced adrenal ferredoxin => 20a,22b-Dihydroxycholesterol + Water + Oxidized adrenal ferredoxin
Cholesterol + Oxygen + Hydrogen Ion + Reduced adrenal ferredoxin => 20α-Hydroxycholesterol + Water + Oxidized adrenal ferredoxin